Pathway: One carbon pool by folate - Caldicellulosiruptor morganii
KEGG pathway cmor00670
Organism: Caldicellulosiruptor morganii (Prokaryotes > Bacteria > other Bacillota > Caldicellulosiruptor)
Derived from the reference map by orthology, which does not show that the pathway is active here.
Class: Metabolism > Metabolism of cofactors and vitamins

[C1-unit interconversion, prokaryotes (module M00140, complete in this genome)]
1) Tetrahydrofolate <=> 5,10-Methylenetetrahydrofolate. 5,10-Methylenetetrahydrofolate + Glycine + H2O <=> Tetrahydrofolate + L-Serine (R00945, EC 2.1.2.1). Catalysed by glycine hydroxymethyltransferase: OTK00_001042.
2) 5,10-Methylenetetrahydrofolate <=> 5,10-Methenyltetrahydrofolate. 5,10-Methylenetetrahydrofolate + NADP+ <=> 5,10-Methenyltetrahydrofolate + NADPH (R01220, EC 1.5.1.5). Catalysed by methylenetetrahydrofolate dehydrogenase (NADP+) / methenyltetrahydrofolate cyclohydrolase: folD (OTK00_000981).
3) 5,10-Methenyltetrahydrofolate <=> 10-Formyltetrahydrofolate. 5,10-Methenyltetrahydrofolate + H2O <=> 10-Formyltetrahydrofolate + H+ (R01655, EC 3.5.4.9). Catalysed by methylenetetrahydrofolate dehydrogenase (NADP+) / methenyltetrahydrofolate cyclohydrolase: folD.
4) 10-Formyltetrahydrofolate <=> Tetrahydrofolate. Tetrahydrofolate + Formate + ATP <=> ADP + Orthophosphate + 10-Formyltetrahydrofolate (R00943, EC 6.3.4.3). Catalysed by formate--tetrahydrofolate ligase: OTK00_002006.

[Methionine degradation (module M00035, partly present)]
1) L-Methionine => S-Adenosyl-L-methionine. Orthophosphate + Diphosphate + S-Adenosyl-L-methionine <=> ATP + L-Methionine + H2O (R00177, EC 2.5.1.6). Catalysed by S-adenosylmethionine synthetase: metK (OTK00_000538).
2) S-Adenosyl-L-methionine => S-Adenosyl-L-homocysteine. Reaction R04858. No gene is listed for this step.
3) S-Adenosyl-L-homocysteine => L-Homocysteine. S-Adenosyl-L-homocysteine + H2O <=> Adenosine + L-Homocysteine (R00192, EC 3.13.2.1). Catalysed by adenosylhomocysteinase: OTK00_001703.
4) L-Serine + L-Homocysteine => L-Cystathionine. Reaction R01290. No gene is listed for this step.

[Further reactions]
5-Methyltetrahydrofolate <=> Tetrahydrofolate. 5-Methyltetrahydrofolate + L-Homocysteine <=> Tetrahydrofolate + L-Methionine (R00946, EC 2.1.1.13). Catalysed by 5-methyltetrahydrofolate--homocysteine methyltransferase: OTK00_000563; methionine synthase / methylenetetrahydrofolate reductase (NADH): OTK00_002065.
5,10-Methylenetetrahydrofolate <=> Tetrahydrofolate. 5,10-Methylenetetrahydrofolate + dUMP + NADPH + H+ <=> Tetrahydrofolate + dTMP + NADP+ (R06613, EC 2.1.1.148). Catalysed by thymidylate synthase (FAD): thyX (OTK00_000640).
5,10-Methylenetetrahydrofolate => 5-Methyltetrahydrofolate. 5-Methyltetrahydrofolate + NAD+ <=> 5,10-Methylenetetrahydrofolate + NADH + H+ (R07168, EC 1.5.1.54). Catalysed by methionine synthase / methylenetetrahydrofolate reductase (NADH): OTK00_002065.
5,10-Methenyltetrahydrofolate => Tetrahydrofolate. 5'-Phosphoribosylglycinamide + 5,10-Methenyltetrahydrofolate + H2O <=> 5'-Phosphoribosyl-N-formylglycinamide + Tetrahydrofolate (R04326, EC 2.1.2.2). Catalysed by phosphoribosylglycinamide formyltransferase 1: purN (OTK00_001110).
10-Formyltetrahydrofolate <=> Tetrahydrofolate. 10-Formyltetrahydrofolate + 5'-Phosphoribosylglycinamide <=> Tetrahydrofolate + 5'-Phosphoribosyl-N-formylglycinamide (R04325, EC 2.1.2.2). Catalysed by phosphoribosylglycinamide formyltransferase 1: purN.
10-Formyltetrahydrofolate <=> Tetrahydrofolate. 10-Formyltetrahydrofolate + 1-(5'-Phosphoribosyl)-5-amino-4-imidazolecarboxamide <=> Tetrahydrofolate + 1-(5'-Phosphoribosyl)-5-formamido-4-imidazolecarboxamide (R04560, EC 2.1.2.3). Catalysed by phosphoribosylaminoimidazolecarboxamide formyltransferase / IMP cyclohydrolase: purH (OTK00_001111).

[Modules complete in this genome]
C1-unit interconversion, prokaryotes (M00140)
